Organism: Massilia antarctica P8398, genome GCF_015689335.1 (Betaproteobacteria); 10 of 10 orthologous groups of one pathway present.

- PyrB, Asparta (COG0540; Hte carbamoyltransferase, catalytic subunit): IV454_RS03075 (WP_054268480.1, 321 aa)
- PyrC, Dihydroorotase (COG0418; EC 3.5.2.3): IV454_RS05810 (WP_206090704.1, 349 aa)
- AllB, Dihydroorotase (COG0044; EC 3.5.2.3): IV454_RS03070 (WP_206090245.1, 436 aa), IV454_RS14425 (WP_206092001.1, 463 aa)
- PyrD, Dihydroorotate dehydrogenase (COG0167; EC 1.3.5.2): IV454_RS01210 (WP_206089830.1, 345 aa), IV454_RS14415 (WP_206091999.1, 425 aa)
- PyrE, Orotate phosphoribosyltransferase (COG0461; EC 2.4.2.10): IV454_RS12850 (WP_206091763.1, 220 aa)
- PyrF, Orotidine-5'-phosphate decarboxylase (COG0284; EC 4.1.1.23): IV454_RS15385 (WP_206092142.1, 272 aa)
- Adk, Adenylate kinase (COG0563; EC 2.7.4.3): IV454_RS06530 (WP_206090806.1, 162 aa), IV454_RS16755 (WP_206092467.1, 218 aa)
- PyrH, Uridylate kinase (COG0528; EC 2.7.4.22): IV454_RS26805 (WP_054262915.1, 238 aa)
- Ndk, Nucleoside diphosphate kinase (COG0105; EC 2.7.4.6): IV454_RS31235 (WP_206092925.1, 141 aa)
- PyrG, CTP synthase (UTP-ammonia lyase) (COG0504; EC 6.3.4.2): IV454_RS00260 (WP_206089687.1, 558 aa)

Pathway or system: Pyrimidine biosynthesis.
